Pentose and glucuronate interconversion in Pseudoprimorskyibacter insulae

Class: Carbohydrate metabolism. Proteins placed by automatic annotation (unreviewed entries).

Member: mannonate dehydratase (EC 4.2.1.8). Genes: uxuA (PRI8871_03602, A0A2R8B0N6)
  D-mannonate = 2-dehydro-3-deoxy-D-gluconate + H2O [RHEA:20097]
